A KEGG organism pathway
Organism: Pseudoalteromonas rubra (Prokaryotes > Bacteria > other Gammaproteobacteria > Pseudoalteromonas)
Genes are placed on KEGG's reference pathway by orthology. The organism may not use every step.

Reactions:
* Cyclohexane-1-carboxylate => trans-4-Hydroxycyclohexanecarboxylate. Cyclohexane-1-carboxylate + 2 Reduced ferredoxin + Oxygen + 2 H+ <=> trans-4-Hydroxycyclohexanecarboxylate + 2 Oxidized ferredoxin + H2O (R13327, EC 1.14.15.40). Catalysed by ferredoxin, 2Fe-2S: AT705_08650.
* 4-Hydroxy-2-oxopentanoate => Acetaldehyde + Pyruvate. Acetaldehyde + Pyruvate <=> 4-Hydroxy-2-oxopentanoate (R00750, EC 4.1.3.39). Catalysed by 4-hydroxy 2-oxovalerate aldolase: AT705_01610.
* 2-Hydroxymuconate <=> gamma-Oxalocrotonate (R03966, EC 5.3.2.6). Catalysed by 4-oxalocrotonate tautomerase: AT705_08285, AT705_17205.
* 3-Oxoadipyl-CoA => Succinyl-CoA + Acetyl-CoA. Succinyl-CoA + Acetyl-CoA <=> CoA + 3-Oxoadipyl-CoA (R00829, EC 2.3.1.16). Catalysed by acetyl-CoA acyltransferase: AT705_05350, fadA (AT705_12205).
* 3,4-Dihydroxybenzoate => 3-Carboxy-cis,cis-muconate. 3,4-Dihydroxybenzoate + Oxygen <=> 3-Carboxy-cis,cis-muconate (R01631, EC 1.13.11.3). Catalysed by protocatechuate 3,4-dioxygenase, beta subunit: AT705_08100.
* 3-Hydroxypimeloyl-CoA => 3-Oxopimeloyl-CoA. 3-Hydroxypimeloyl-CoA + NAD+ <=> 3-Oxopimeloyl-CoA + NADH + H+ (R05305, EC 1.1.1.35). Catalysed by 3-hydroxyacyl-CoA dehydrogenase / enoyl-CoA hydratase / 3-hydroxybutyryl-CoA epimerase: fadJ (AT705_05345); 3-hydroxyacyl-CoA dehydrogenase / enoyl-CoA hydratase / 3-hydroxybutyryl-CoA epimerase / enoyl-CoA isomerase: fadB (AT705_12210).
* 3-Oxopimeloyl-CoA => Glutaryl-CoA. 3-Oxopimeloyl-CoA + CoA <=> Glutaryl-CoA + Acetyl-CoA (R05586, EC 2.3.1.16). Catalysed by acetyl-CoA acyltransferase: AT705_05350, fadA.
* Crotonoyl-CoA => (S)-3-Hydroxybutanoyl-CoA. (S)-3-Hydroxybutanoyl-CoA <=> Crotonoyl-CoA + H2O (R03026, EC 4.2.1.17). Catalysed by 3-hydroxyacyl-CoA dehydrogenase / enoyl-CoA hydratase / 3-hydroxybutyryl-CoA epimerase: fadJ; 3-hydroxyacyl-CoA dehydrogenase / enoyl-CoA hydratase / 3-hydroxybutyryl-CoA epimerase / enoyl-CoA isomerase: fadB.
* Acetoacetyl-CoA => Acetyl-CoA. 2 Acetyl-CoA <=> CoA + Acetoacetyl-CoA (R00238, EC 2.3.1.16, 2.3.1.9). Catalysed by acetyl-CoA C-acetyltransferase: AT705_04285; acetyl-CoA acyltransferase: AT705_05350, fadA.
* Glutaconyl-1-CoA => Crotonoyl-CoA. Glutaconyl-1-CoA <=> Crotonoyl-CoA + CO2 (R03028, EC 1.3.8.6, 7.2.4.5). Catalysed by carboxybiotin decarboxylase: AT705_07610.

The pathway described above: Benzoate degradation - Pseudoalteromonas rubra
KEGG pathway prr00362
Class: Metabolism > Xenobiotics biodegradation and metabolism
